A KEGG organism pathway
Organism: Spongiibacter sp. IMCC21906 (Prokaryotes > Bacteria > other Gammaproteobacteria > Spongiibacter)
The steps and any description are KEGG's general ones. This genome's genes are matched to them by orthology.

Reaction sequence 1
(1) L-Aspartate => Iminoaspartate. L-Aspartate + Oxygen <=> Iminoaspartate + Hydrogen peroxide (R00481, EC 1.4.3.16). Catalysed by L-aspartate oxidase: IMCC21906_01826.
(2) Iminoaspartate => Quinolinate. Quinolinate + 2 H2O + Orthophosphate <=> Iminoaspartate + Glycerone phosphate (R04292, EC 2.5.1.72). Catalysed by quinolinate synthase: IMCC21906_02705.
(3) Quinolinate => Nicotinate D-ribonucleotide. Nicotinate D-ribonucleotide + Diphosphate + CO2 <=> Quinolinate + 5-Phospho-alpha-D-ribose 1-diphosphate (R03348, EC 2.4.2.19). Catalysed by nicotinate-nucleotide pyrophosphorylase (carboxylating): IMCC21906_01235.
(4) Nicotinate D-ribonucleotide <=> Deamino-NAD+. ATP + Nicotinate D-ribonucleotide <=> Diphosphate + Deamino-NAD+ (R03005, EC 2.7.7.18). Catalysed by nicotinate-nucleotide adenylyltransferase: IMCC21906_03210.
(5) Deamino-NAD+ => NAD+. ATP + Deamino-NAD+ + L-Glutamine + H2O <=> AMP + Diphosphate + NAD+ + L-Glutamate (R00257, EC 6.3.5.1). Catalysed by NAD+ synthase (glutamine-hydrolysing): IMCC21906_01300.

Further reactions
Succinate semialdehyde => Succinate. Succinate semialdehyde + NAD+ + H2O <=> Succinate + NADH + H+ (R00713, EC 1.2.1.16). Catalysed by succinate-semialdehyde dehydrogenase / glutarate-semialdehyde dehydrogenase: IMCC21906_03069, IMCC21906_00006.
Succinate semialdehyde => Succinate. Succinate semialdehyde + NADP+ + H2O <=> Succinate + NADPH + H+ (R00714, EC 1.2.1.16, 1.2.1.79). Catalysed by succinate-semialdehyde dehydrogenase / glutarate-semialdehyde dehydrogenase: IMCC21906_03069, IMCC21906_00006.
Nicotinate D-ribonucleotide => Nicotinate D-ribonucleoside. Nicotinate D-ribonucleotide + H2O <=> Nicotinate D-ribonucleoside + Orthophosphate (R03346, EC 3.1.3.5). Catalysed by 5'-nucleotidase: IMCC21906_01976; 5'-nucleotidase / UDP-sugar diphosphatase: IMCC21906_03195.
Deamino-NAD+ => Nicotinate D-ribonucleotide. Deamino-NAD+ + H2O <=> AMP + Nicotinate D-ribonucleotide (R03004, EC 3.6.1.9). Catalysed by nucleoside triphosphate diphosphatase: IMCC21906_01840.
NAD+ => Nicotinamide D-ribonucleotide. NAD+ + H2O <=> AMP + Nicotinamide D-ribonucleotide (R00103, EC 3.6.1.9). Catalysed by nucleoside triphosphate diphosphatase: IMCC21906_01840.
Nicotinamide D-ribonucleotide <=> NAD+. ATP + Nicotinamide D-ribonucleotide <=> Diphosphate + NAD+ (R00137, EC 2.7.7.18). Catalysed by nicotinate-nucleotide adenylyltransferase: IMCC21906_03210.
NAD+ => NADP+. ATP + NAD+ <=> ADP + NADP+ (R00104, EC 2.7.1.23). Catalysed by NAD+ kinase: IMCC21906_01790.
NAD+ <=> NADP+. NADPH + NAD+ <=> NADP+ + NADH (R00112, EC 1.6.1.1). Catalysed by NAD(P) transhydrogenase: IMCC21906_01554.
NAD+ => Nicotinamide. NAD+ + Histone N6-acetyl-L-lysine + H2O <=> Nicotinamide + Histone-L-lysine + O-Acetyl-ADP-ribose + H+ (R10633, EC 2.3.1.286). Catalysed by NAD-dependent protein deacetylase/lipoamidase: IMCC21906_02812.
NAD+ => Nicotinamide. NAD+ + Protein N6-acetyl-L-lysine + H2O <=> Nicotinamide + Protein lysine + O-Acetyl-ADP-ribose + H+ (R10634, EC 2.3.1.286). Catalysed by NAD-dependent protein deacetylase/lipoamidase: IMCC21906_02812.
NAD+ <=> NADP+. NADPH + NAD+ + H+ <=> NADP+ + NADH + H+ (R13176, EC 7.1.1.1). Catalysed by proton-translocating NAD(P)+ transhydrogenase subunit alpha: IMCC21906_01403, IMCC21906_01404; proton-translocating NAD(P)+ transhydrogenase subunit beta: IMCC21906_01402.
Nicotinamide D-ribonucleotide => Nicotinamide-beta-riboside. Nicotinamide D-ribonucleotide + H2O <=> Nicotinamide-beta-riboside + Orthophosphate (R02323, EC 3.1.3.5). Catalysed by 5'-nucleotidase: IMCC21906_01976; 5'-nucleotidase / UDP-sugar diphosphatase: IMCC21906_03195.

The pathway described above: Nicotinate and nicotinamide metabolism - Spongiibacter sp. IMCC21906
KEGG pathway spoi00760
Class: Metabolism > Metabolism of cofactors and vitamins

Modules complete in this genome
NAD biosynthesis, aspartate => quinolinate => NAD (M00115)
